NP+001100045
Organism: Rattus norvegicus (translated from human by orthology)
Identifier: NP_001100045

Regulation collected from pathway and interaction resources:
1. Phosphorylation at Thr485 by Akt1 [PhosphoSite, SIGNOR, dbPTM; PMID 19592491]
2. Phosphorylation at Ser487 by Rps6kb1 [PhosphoSite, REACH, RLIMS-P, SIGNOR, Sparser; PMID 29153836, 33808326]; Srpk2 [PhosphoSite]
3. Phosphorylation at Ser490 by A0A8I6GCP2 [PhosphoSite, SIGNOR; PMID 29153836]